Prephenate biosynthesis in Phytopseudomonas flavescens

Class: Metabolic intermediate biosynthesis. Proteins placed by automatic annotation (unreviewed entries).

Sub-pathway: prephenate from chorismate
Step 1 of 1: chorismate mutase (EC 5.4.99.5); prephenate dehydratase (EC 4.2.1.51). Genes: FHR27_001840 (A0A7Y9XKT6)
  chorismate = prephenate [RHEA:13897]
  prephenate + H(+) = 3-phenylpyruvate + CO2 + H2O [RHEA:21648]
